tRNA processing in Ectocarpus fasciculatus
Subsystem of 16bestgem Ectocarpus fasciculatus MALE, a genome-scale metabolic model of Ectocarpus fasciculatus. It holds 4 reactions and 16 genes.

1. 5'-exoribonuclease (misleading)
   a tRNA precursor with a 5' extension and a long 3' trailer + H2O => a tRNA precursor with a 5' extension + a ribonucleoside 5'-monophosphate  (cytosol)
   Genes: E_fasciculatus_M_contig66_16114_1

2. RXN0-6480
   a tRNA precursor with a 5' extension + H2O => a tRNA fragment + an uncharged tRNA  (cytosol)
   Genes: (E_fasciculatus_M_contig144_3587_1) or (E_fasciculatus_M_contig20_6524_1) or (E_fasciculatus_M_contig54_14580_1) or (E_fasciculatus_M_contig160_4576_1) or (E_fasciculatus_M_contig55_14695_1) or (E_fasciculatus_M_contig26_8689_1) or (E_fasciculatus_M_contig5_14065_1) or (E_fasciculatus_M_contig28_9198_1) or (E_fasciculatus_M_contig3_10033_1) or (E_fasciculatus_M_contig48_13703_1) or (E_fasciculatus_M_contig97_19025_1) or (E_fasciculatus_M_contig283_9414_1) or (E_fasciculatus_M_contig21_7026_1 and E_fasciculatus_M_contig21_7027_1) or (E_fasciculatus_M_contig113_1618_1)

3. RXN0-6479
   a tRNA precursor with a 5' extension and a long 3' trailer + H2O => a tRNA precursor with a 5' extension and a short 3' extension + a nucleoside 5'-monophosphate  (cytosol)
   Genes: E_fasciculatus_M_contig66_16114_1

4. RNase P
   a tRNA precursor with a 5' extension and a short 3' extension + H2O => a tRNA precursor with a short 3' extension + a tRNA fragment  (cytosol)
   Genes: (E_fasciculatus_M_contig54_14580_1) or (E_fasciculatus_M_contig48_13703_1) or (E_fasciculatus_M_contig5_14065_1) or (E_fasciculatus_M_contig3_10033_1) or (E_fasciculatus_M_contig26_8689_1) or (E_fasciculatus_M_contig144_3587_1) or (E_fasciculatus_M_contig20_6524_1) or (E_fasciculatus_M_contig160_4576_1) or (E_fasciculatus_M_contig28_9198_1) or (E_fasciculatus_M_contig97_19025_1) or (E_fasciculatus_M_contig55_14695_1) or (E_fasciculatus_M_contig283_9414_1) or (E_fasciculatus_M_contig21_7026_1 and E_fasciculatus_M_contig21_7027_1) or (E_fasciculatus_M_contig113_1618_1)